Vitamins and Cofactor Biosynthesis in Nocardia vermiculata NBRC 100427
Subsystem of EMBL GEMs Nocardia vermiculata NBRC 100427, a genome-scale metabolic model of Nocardia vermiculata NBRC 100427. It holds 6 reactions and 4 genes.
The model file names no subsystems; reactions are grouped by the subsystem or pathway that their identifiers have in BiGG, VMH, KEGG or MetaCyc, so a group may be only a fragment of its pathway.

1. Acyl Carrier Protein Synthase (ACPS), EC 3.6.1.-
   Coenzyme A + H2O => 2 H+ + Pantetheine 4'-phosphate + Adenosine 3',5'-bisphosphate  (cytosol)
   Genes: WP_067870778.1

2. Hydroxymethylpyrimidine kinase (CTP) (HMPK2)
   4-Amino-5-hydroxymethyl-2-methylpyrimidine + CTP => 4-Amino-2-methyl-5-phosphomethylpyrimidine + CDP + H+  (cytosol)
   Genes: WP_067878026.1

3. Hydroxymethylpyrimidine kinase (UTP) (HMPK3)
   4-Amino-5-hydroxymethyl-2-methylpyrimidine + UTP => 4-Amino-2-methyl-5-phosphomethylpyrimidine + H+ + UDP  (cytosol)
   Genes: WP_067878026.1

4. Hydroxymethylpyrimidine kinase (GTP) (HMPK4)
   4-Amino-5-hydroxymethyl-2-methylpyrimidine + GTP => 4-Amino-2-methyl-5-phosphomethylpyrimidine + GDP + H+  (cytosol)
   Genes: WP_067878026.1

5. 2C-methyl-D-erythritol 2,4 cyclodiphosphate dehydratase (MECDPDH4)
   2-C-methyl-D-erythritol 2,4-cyclodiphosphate + H+ + Ferredoxin (reduced form 4:2) => 1-hydroxy-2-methyl-2-(E)-butenyl 4-diphosphate + H2O + Ferredoxin (oxidized form 4:2)  (cytosol)
   Genes: WP_067876687.1

6. Phosphopantothenate-cysteine ligase (PPNCL), EC 6.3.2.5
   D-4'-Phosphopantothenate + CTP + L-Cysteine => N-((R)-4-Phosphopantothenoyl)-L-cysteine + CDP + H+ + Phosphate  (cytosol)
   Genes: WP_067872251.1